L-proline degradation into L-glutamate in Nocardia asteroides NBRC 15531

Class: Amino-acid degradation. Proteins placed by automatic annotation (unreviewed entries).

Sub-pathway: L-glutamate from L-proline
Step 1 of 2: proline dehydrogenase (EC 1.5.5.2). Genes: NCAST_32_10670 (U5EGY4)
  L-proline + a quinone = (S)-1-pyrroline-5-carboxylate + a quinol + H(+) [RHEA:23784]
Step 2 of 2: L-glutamate gamma-semialdehyde dehydrogenase (EC 1.2.1.88). Genes: NCAST_32_10660 (U5ENC4)
  L-glutamate 5-semialdehyde + NAD(+) + H2O = L-glutamate + NADH + 2 H(+) [RHEA:30235]
